Organism: Bacillus gaemokensis. Proteins placed by automatic annotation (unreviewed entries).

Sub-pathway: ppGpp from GTP
Step 1 of 2: GTP diphosphokinase (EC 2.7.6.5). Genes: BAGA_03600 (A0A073KIL2)
  GTP + ATP = guanosine 3'-diphosphate 5'-triphosphate + AMP [RHEA:22088]

Not placed at a step:
Other members. Genes: BAGA_03270 (A0A073KG63), BAGA_21195 (A0A073KQX7)

Pathway: ppGpp biosynthesis (purine metabolism) in Bacillus gaemokensis.
